Organism: Alkalispirochaeta americana. Proteins placed by automatic annotation (unreviewed entries).

Sub-pathway: XMP from IMP
Step 1 of 1: IMP dehydrogenase (EC 1.1.1.205). Genes: guaB (SAMN05920897_102128, A0A1N6P4U5)
  IMP + NAD(+) + H2O = XMP + NADH + H(+) [RHEA:11708]

Pathway: XMP biosynthesis via de novo pathway (purine metabolism) in Alkalispirochaeta americana.
